A KEGG organism pathway
Organism: Sinocyclocheilus rhinocerous (Eukaryotes > Animals > Fishes > Cypriniformes)
Projected from a reference pathway through KEGG orthologs, so not all of it need apply to this organism.

## Genes
  dntt (107750146): DNA nucleotidylexotransferase-like [K00977; EC 2.7.7.31]
  107708667: DNA polymerase lambda-like isoform X1 [K03512; EC 2.7.7.7, 4.2.99.-]
  107708201: DNA-directed DNA/RNA polymerase mu-like [K03513; EC 2.7.7.7]
  107710602: probable flap endonuclease 1 homolog [K04799; EC 3.1.-.-]
  107725695: flap endonuclease 1-like [K04799; EC 3.1.-.-]
  107732936: probable flap endonuclease 1 homolog [K04799; EC 3.1.-.-]
  fen1 (107754199): flap endonuclease 1 [K04799; EC 3.1.-.-]
  prkdc (107724397): DNA-dependent protein kinase catalytic subunit-like [K06642; EC 2.7.11.1]
  107742141: LOW QUALITY PROTEIN: DNA-dependent protein kinase catalytic subunit-like [K06642; EC 2.7.11.1]
  lig4 (107707845): DNA ligase 4 [K10777; EC 6.5.1.1]
  107727241: double-strand break repair protein MRE11A-like [K10865]
  mre11 (107748108): double-strand break repair protein MRE11A [K10865]
  107713181: DNA repair protein RAD50-like [K10866; EC 3.6.-.-]
  rad50 (107727249): DNA repair protein RAD50-like [K10866; EC 3.6.-.-]
  107709651: X-ray repair cross-complementing protein 6-like [K10884]
  107734244: X-ray repair cross-complementing protein 6-like [K10884]
  107722704: X-ray repair cross-complementing protein 5-like isoform X1 [K10885]
  xrcc5 (107739046): LOW QUALITY PROTEIN: X-ray repair cross-complementing protein 5 [K10885]
  xrcc4 (107741671): DNA repair protein XRCC4 isoform X1 [K10886]
  107758574: DNA repair protein XRCC4-like [K10886]
  dclre1c (107725954): protein artemis-like [K10887; EC 3.1.-.-]
  nhej1 (107713118): non-homologous end-joining factor 1-like [K10980]
  nhej1 (107752120): non-homologous end-joining factor 1 [K10980]

This pathway is Non-homologous end-joining - Sinocyclocheilus rhinocerous.
KEGG pathway srx03450
Class: Genetic Information Processing > Replication and repair

Nonhomologous end joining (NHEJ) eliminates DNA double-strand breaks (DSBs) by direct ligation. NHEJ involves binding of the KU heterodimer to double-stranded DNA ends, recruitment of DNA-PKcs (MRX complex in yeast), processing of ends, and recruitment of the DNA ligase IV (LIG4)-XRCC4 complex, which brings about ligation. A recent study shows that bacteria accomplish NHEJ using just two proteins (Ku and DNA ligase), whereas eukaryotes require many factors. NHEJ repairs DSBs at all stages of the cell cycle, bringing about the ligation of two DNA DSBs without the need for sequence homology, and so is error-prone.
